Organism: Microbacterium paludicola. Proteins placed by automatic annotation (unreviewed entries).

Other members. Genes: E4U02_03435 (A0A4Y9FXE7)

Pathway: mycobactin biosynthesis (siderophore biosynthesis) in Microbacterium paludicola.
